Organism: Chenopodium quinoa
Source: MapMan bin assignment (MapMan store resource 546)

Component Pex2 (2):
aur62011685-ra aur62016511-ra

Component Pex10 (2):
aur62020581-ra aur62009089-ra

MapMan bin: Protein translocation > peroxisome > importomer translocation system > receptor polyubiquitination system
Identifier: 23.4.1.4
Parent bin: Protein translocation > peroxisome > importomer translocation system
Child terms with annotated genes: Protein translocation > peroxisome > importomer translocation system > receptor polyubiquitination system > component Pex2 (2); Protein translocation > peroxisome > importomer translocation system > receptor polyubiquitination system > component Pex10 (2)
